Organism: Mus musculus (translated from human by orthology)
Evidence: text mining, prediction, high-throughput screens or automatic expansion of pathway diagrams; not curated as such by hand

Text-mined or predicted regulation:
- Tcf3 induces transcription of [this gene product] [ExTRI; PMID 19801649]
- Transcription factors without a cited paper, each regulates transcription of [this gene product]: Ctcf, Egr1, Ets1, Fos, Hnf4a [PAZAR, DoRothEA confidence D]; Six5 [ReMap, DoRothEA confidence D]

Target: Map3k10
Identifier: Q66L42
Protein name: Mitogen-activated protein kinase kinase kinase 10